Cryptococcus neoformans var. grubii H99 (sysyboom/iCNG99): alpha-Linolenic acid metabolism
Organism: Cryptococcus neoformans
13 reactions and 7 genes.

- OPC8-CoA + H+ + FAD => trans-2-Enoyl-OPC8-CoA + FADH2 in the cytoplasm. rxn07678 (EC 1.3.3.6), encoded by CNAG_07747. homology;annotation
- CoA + ATP + 8-[(1S,2S)-3-Oxo-2-{(Z)-pent-2-enyl}cyclopentyl]octanoate => OPC8-CoA + H+ + Diphosphate + AMP in the peroxisome. rxn07677 (EC 6.2.1.-), encoded by CNAG_06433.
- NADH + H+ + 3-Hexenal => NAD+ + 3-Hexenol in the cytoplasm. 3-hexenol:NAD+ oxidoreductase (EC 1.1.1.1), encoded by CNAG_06168.
- NADPH + H+ + 12-OPDA => NADP+ + 8-[(1S,2S)-3-Oxo-2-{(Z)-pent-2-enyl}cyclopentyl]octanoate in the cytoplasm. (9S,13S)-10,11-dihydro-12-oxo-15-phytoenoate:NADP+ 4-oxidoreductasee (EC 1.3.1.42), encoded by CNAG_04313 or CNAG_05444.
- NADPH + H+ + 9-Hydroxy-12-oxo-10(E),15(Z)-octadecadienoic acid => NADP+ + 9-Hydroxy-12-oxo-15(Z)-octadecenoic acid in the cytoplasm. R12141_c (EC 1.3.1.-), encoded by CNAG_02933.
- CoA + 3-Oxo-OPC8-CoA => OPC6-CoA + Acetyl-CoA in the cytoplasm. rxn07681 (EC 2.3.1.16), encoded by CNAG_00490. homology;annotation
- OPC6-CoA + H+ + FAD => trans-2-Enoyl-OPC6-CoA + FADH2 in the cytoplasm. rxn07682 (EC 1.3.3.6), encoded by CNAG_07747. homology;annotation
- CoA + 3-Oxo-OPC6-CoA => OPC4-CoA + Acetyl-CoA in the cytoplasm. rxn07685 (EC 2.3.1.16), encoded by CNAG_00490. homology;annotation
- OPC4-CoA + H+ + FAD => trans-2-Enoyl-OPC4-CoA + FADH2 in the cytoplasm. rxn07686 (EC 1.3.3.6), encoded by CNAG_07747. homology;annotation
- CoA + 3-Oxo-OPC4-CoA => Acetyl-CoA + (+)-7-Isojasmonic acid CoA in the cytoplasm. rxn07689 (EC 2.3.1.16), encoded by CNAG_00490. homology;annotation
- CoA + 3-Oxo-OPC8-CoA => OPC6-CoA + Acetyl-CoA in the mitochondria. rxn07681 (EC 2.3.1.16), encoded by CNAG_00490. homology;annotation
- CoA + 3-Oxo-OPC6-CoA => OPC4-CoA + Acetyl-CoA in the mitochondria. rxn07685 (EC 2.3.1.16), encoded by CNAG_00490. homology;annotation
- CoA + 3-Oxo-OPC4-CoA => Acetyl-CoA + (+)-7-Isojasmonic acid CoA in the mitochondria. rxn07689 (EC 2.3.1.16), encoded by CNAG_00490. homology;annotation